# Cell wall organisation > hemicellulose > heteromannan > biosynthesis > mannan synthase activities > mannan synthase (CSLD)

Organism: Durio zibethinus
Source: MapMan bin assignment (PLAZA 5.0)

Genes assigned to this bin (11):
- Duzib052G1204
- Duzib068G1180
- Duzib084G1328
- Duzib106G0648
- Duzib132G0926
- Duzib138G0334
- Duzib177G0328
- Duzib205G1527
- Duzib211G0306
- Duzib212G0321
- Duzib248G1535

Identifier: 21.2.3.1.1.2
Parent bin: Cell wall organisation > hemicellulose > heteromannan > biosynthesis > mannan synthase activities
